MapMan bin: Photosynthesis > photorespiration > hydroxypyruvate reductase activities > peroxisomal hydroxypyruvate reductase (HPR1)
Species: Trochodendron aralioides
Database: MapMan bin assignment (PLAZA 5.0)
Identifier: 1.3.6.1
Parent bin: Photosynthesis > photorespiration > hydroxypyruvate reductase activities

Genes assigned to this bin (1):
- TAR381G1304
